Alginate biosynthesis in Methylobacterium phyllostachyos

Class: Glycan biosynthesis. Proteins placed by automatic annotation (unreviewed entries).

Other members. Genes: SAMN05216360_10628 (A0A1G9YYS1), SAMN05216360_109212 (A0A1H0CM60), SAMN05216360_110261 (A0A1H0DR51), SAMN05216360_113126 (A0A1H0FW82)
